KBase model GCF_000767275.2: Transport
Organism: Fervidobacterium islandicum
47 reactions and 40 genes.
The model file names no subsystems; reactions are grouped by the subsystem or pathway that their identifiers have in BiGG, VMH, KEGG or MetaCyc, so a group may be only a fragment of its pathway.

1. Lead (Pb+2) ABC transporter (rxn10344_c0)
   H2O [cytosol] + ATP [cytosol] + Pb [cytosol] -> ADP [cytosol] + Phosphate [cytosol] + H+ [cytosol] + Pb [extracellular space]
   Genes: NA23_RS08795

2. oligopeptide-transporting ATPase (rxn05542_c0), EC 3.6.3.23, 3.A.1.5.-
   H2O [cytosol] + ATP [cytosol] + L-alanylglycine [extracellular space] -> ADP [cytosol] + Phosphate [cytosol] + H+ [cytosol] + L-alanylglycine [cytosol]
   Genes: (NA23_RS07350 and NA23_RS05100 and NA23_RS03345 and NA23_RS05150 and NA23_RS09020) or (NA23_RS09005 and NA23_RS05140 and NA23_RS03355) or (NA23_RS03350 and NA23_RS09025 and NA23_RS05145 and NA23_RS02315) or (NA23_RS07370 and NA23_RS05080 and NA23_RS09015 and NA23_RS05130)

3. Dipeptide transport via ABC system (ala-thr) (rxn05545_c0), EC 3.A.1.5.-
   H2O [cytosol] + ATP [cytosol] + ala-L-Thr-L [extracellular space] -> ADP [cytosol] + Phosphate [cytosol] + H+ [cytosol] + ala-L-Thr-L [cytosol]
   Genes: (NA23_RS07350 and NA23_RS05100 and NA23_RS03345 and NA23_RS05150 and NA23_RS09020) or (NA23_RS09005 and NA23_RS05140 and NA23_RS03355) or (NA23_RS03350 and NA23_RS09025 and NA23_RS05145 and NA23_RS02315) or (NA23_RS05130 and NA23_RS05080 and NA23_RS07370 and NA23_RS09015)

4. Dipeptide transport via ABC system (ala-glu) (rxn05541_c0), EC 3.A.1.5.-
   H2O [cytosol] + ATP [cytosol] + ala-L-glu-L [extracellular space] -> ADP [cytosol] + Phosphate [cytosol] + H+ [cytosol] + ala-L-glu-L [cytosol]
   Genes: (NA23_RS07350 and NA23_RS05100 and NA23_RS03345 and NA23_RS05150 and NA23_RS09020) or (NA23_RS09005 and NA23_RS05140 and NA23_RS03355) or (NA23_RS03350 and NA23_RS09025 and NA23_RS05145 and NA23_RS02315) or (NA23_RS05130 and NA23_RS05080 and NA23_RS07370 and NA23_RS09015)

5. ATP phosphohydrolase (disaccharide-importing) (rxn05598_c0), EC 3.6.3.18
   H2O [cytosol] + ATP [cytosol] + LACT [extracellular space] -> ADP [cytosol] + Phosphate [cytosol] + H+ [cytosol] + LACT [cytosol]
   Genes: NA23_RS02525

6. chromate transport out via proton antiport (rxn05526_c0), EC 2.A.51.-.-
   H+ [extracellular space] + chromate [cytosol] <-> H+ [cytosol] + chromate [extracellular space]
   Genes: NA23_RS02440 and NA23_RS02445

7. oligopeptide-transporting ATPase (rxn05539_c0), EC 3.6.3.23, 3.A.1.5.-
   H2O [cytosol] + ATP [cytosol] + Cys-Gly [extracellular space] -> ADP [cytosol] + Phosphate [cytosol] + H+ [cytosol] + Cys-Gly [cytosol]
   Genes: (NA23_RS07350 and NA23_RS05100 and NA23_RS03345 and NA23_RS05150 and NA23_RS09020) or (NA23_RS09005 and NA23_RS05140 and NA23_RS03355) or (NA23_RS03350 and NA23_RS09025 and NA23_RS05145 and NA23_RS02315) or (NA23_RS07370 and NA23_RS05080 and NA23_RS09015 and NA23_RS05130)

8. hexanesulfonate transport via ABC system (rxn05585_c0)
   H2O [cytosol] + ATP [cytosol] + hexanesulfonate [extracellular space] -> ADP [cytosol] + Phosphate [cytosol] + H+ [cytosol] + hexanesulfonate [cytosol]
   Genes: NA23_RS01695

9. oligopeptide-transporting ATPase (rxn05535_c0), EC 3.6.3.23, 3.A.1.5.-
   H2O [cytosol] + ATP [cytosol] + Gly-Met [extracellular space] -> ADP [cytosol] + Phosphate [cytosol] + H+ [cytosol] + Gly-Met [cytosol]
   Genes: (NA23_RS07350 and NA23_RS05100 and NA23_RS03345 and NA23_RS05150 and NA23_RS09020) or (NA23_RS09005 and NA23_RS05140 and NA23_RS03355) or (NA23_RS03350 and NA23_RS09025 and NA23_RS05145 and NA23_RS02315) or (NA23_RS05130 and NA23_RS05080 and NA23_RS07370 and NA23_RS09015)

10. oligopeptide-transporting ATPase (rxn05533_c0), EC 3.6.3.23, 3.A.1.5.-
   H2O [cytosol] + ATP [cytosol] + ala-L-asp-L [extracellular space] -> ADP [cytosol] + Phosphate [cytosol] + H+ [cytosol] + ala-L-asp-L [cytosol]
   Genes: (NA23_RS07350 and NA23_RS05100 and NA23_RS03345 and NA23_RS05150 and NA23_RS09020) or (NA23_RS09005 and NA23_RS05140 and NA23_RS03355) or (NA23_RS03350 and NA23_RS09025 and NA23_RS05145 and NA23_RS02315) or (NA23_RS07370 and NA23_RS05080 and NA23_RS09015 and NA23_RS05130)

11. Gly-Phe ABC transporters (rxn12850_c0), EC 3.A.1.5.-
   H2O [cytosol] + ATP [cytosol] + Gly-Phe [extracellular space] -> ADP [cytosol] + Phosphate [cytosol] + H+ [cytosol] + Gly-Phe [cytosol]
   Genes: (NA23_RS07350 and NA23_RS05100 and NA23_RS03345 and NA23_RS05150 and NA23_RS09020) or (NA23_RS09005 and NA23_RS05140 and NA23_RS03355) or (NA23_RS03350 and NA23_RS09025 and NA23_RS05145 and NA23_RS02315) or (NA23_RS05130 and NA23_RS05080 and NA23_RS07370 and NA23_RS09015)

12. Gly-Cys ABC transporters (rxn12848_c0), EC 3.A.1.5.-
   H2O [cytosol] + ATP [cytosol] + Gly-Cys [extracellular space] -> ADP [cytosol] + Phosphate [cytosol] + H+ [cytosol] + Gly-Cys [cytosol]
   Genes: (NA23_RS07350 and NA23_RS05100 and NA23_RS03345 and NA23_RS05150 and NA23_RS09020) or (NA23_RS09005 and NA23_RS05140 and NA23_RS03355) or (NA23_RS03350 and NA23_RS09025 and NA23_RS05145 and NA23_RS02315) or (NA23_RS05130 and NA23_RS05080 and NA23_RS07370 and NA23_RS09015)

13. oligopeptide-transporting ATPase (rxn05547_c0), EC 3.6.3.23, 3.A.1.5.-
   H2O [cytosol] + ATP [cytosol] + Gly-Gln [extracellular space] -> ADP [cytosol] + Phosphate [cytosol] + H+ [cytosol] + Gly-Gln [cytosol]
   Genes: (NA23_RS07350 and NA23_RS05100 and NA23_RS03345 and NA23_RS05150 and NA23_RS09020) or (NA23_RS09005 and NA23_RS05140 and NA23_RS03355) or (NA23_RS03350 and NA23_RS09025 and NA23_RS05145 and NA23_RS02315) or (NA23_RS05080 and NA23_RS07370 and NA23_RS05130 and NA23_RS09015)

14. riboflavin transport in via proton symport (rxn05645_c0)
   H+ [extracellular space] + Riboflavin [extracellular space] <-> H+ [cytosol] + Riboflavin [cytosol]
   Genes: NA23_RS00465

15. ATP phosphohydrolase (vitamin B12-importing) (rxn05515_c0), EC 3.6.3.33
   H2O [cytosol] + ATP [cytosol] + Vitamin B12r [extracellular space] -> ADP [cytosol] + Phosphate [cytosol] + H+ [cytosol] + Vitamin B12r [cytosol]
   Genes: NA23_RS03840 and NA23_RS03845 and NA23_RS06900

16. Mg2+-importing ATPase (rxn10571_c0), EC 3.6.3.2, 7.2.2.m
   H2O [cytosol] + ATP [cytosol] + Mg [extracellular space] -> ADP [cytosol] + Phosphate [cytosol] + H+ [cytosol] + Mg [cytosol]

17. monosaccharide-transporting ATPase (rxn05549_c0), EC 3.6.3.17
   H2O [cytosol] + ATP [cytosol] + Thyminose [extracellular space] -> ADP [cytosol] + Phosphate [cytosol] + H+ [cytosol] + Thyminose [cytosol]
   Genes: NA23_RS08410 and NA23_RS00870 and NA23_RS08400 and NA23_RS00880 and NA23_RS00875

18. Arsenate transporter (rxn05506_c0)
   Arsenate [cytosol] -> Arsenate [extracellular space]
   Genes: NA23_RS03700 and NA23_RS02950 and NA23_RS03695

19. ZN2t4 (rxn05315_c0)
   Zn2+ [cytosol] + H+ [extracellular space] + K+ [extracellular space] <-> Zn2+ [extracellular space] + H+ [cytosol] + K+ [cytosol]
   Genes: NA23_RS02720

20. Gly-Try ABC transporters (rxn12851_c0), EC 3.A.1.5.-
   H2O [cytosol] + ATP [cytosol] + Gly-Tyr [extracellular space] -> ADP [cytosol] + Phosphate [cytosol] + H+ [cytosol] + Gly-Tyr [cytosol]
   Genes: (NA23_RS07350 and NA23_RS05100 and NA23_RS03345 and NA23_RS05150 and NA23_RS09020) or (NA23_RS09005 and NA23_RS05140 and NA23_RS03355) or (NA23_RS03350 and NA23_RS09025 and NA23_RS05145 and NA23_RS02315) or (NA23_RS05130 and NA23_RS05080 and NA23_RS07370 and NA23_RS09015)

21. Proton sodium antiport (rxn05209_c0)
   H+ [cytosol] + Na+ [extracellular space] <-> H+ [extracellular space] + Na+ [cytosol]
   Genes: NA23_RS10200 or NA23_RS05660 or NA23_RS05660

22. oligopeptide-transporting ATPase (rxn05544_c0), EC 3.6.3.23, 3.A.1.5.-
   H2O [cytosol] + ATP [cytosol] + Ala-Leu [extracellular space] -> ADP [cytosol] + Phosphate [cytosol] + H+ [cytosol] + Ala-Leu [cytosol]
   Genes: (NA23_RS07350 and NA23_RS05100 and NA23_RS03345 and NA23_RS05150 and NA23_RS09020) or (NA23_RS09005 and NA23_RS05140 and NA23_RS03355) or (NA23_RS03350 and NA23_RS09025 and NA23_RS05145 and NA23_RS02315) or (NA23_RS07370 and NA23_RS05080 and NA23_RS09015 and NA23_RS05130)

23. nitrate-transporting ATPase (rxn05171_c0), EC 3.6.3.26, 7.3.2.e
   H2O [cytosol] + ATP [cytosol] + Nitrate [extracellular space] -> ADP [cytosol] + Phosphate [cytosol] + H+ [cytosol] + Nitrate [cytosol]
   Genes: NA23_RS01690

24. cadminum transport out via antiport (rxn05517_c0)
   H+ [extracellular space] + K+ [extracellular space] + Cd2+ [cytosol] <-> H+ [cytosol] + K+ [cytosol] + Cd2+ [extracellular space]
   Genes: NA23_RS02720

25. cysteate transport via ABC system (rxn05599_c0)
   H2O [cytosol] + ATP [cytosol] + L-Cysteate [extracellular space] -> ADP [cytosol] + Phosphate [cytosol] + H+ [cytosol] + L-Cysteate [cytosol]
   Genes: NA23_RS01695

26. oligopeptide-transporting ATPase (rxn05537_c0), EC 3.6.3.23
   H2O [cytosol] + ATP [cytosol] + gly-asp-L [extracellular space] -> ADP [cytosol] + Phosphate [cytosol] + H+ [cytosol] + gly-asp-L [cytosol]
   Genes: (NA23_RS07350 and NA23_RS05100 and NA23_RS03345 and NA23_RS05150 and NA23_RS09020) or (NA23_RS09005 and NA23_RS05140 and NA23_RS03355) or (NA23_RS03350 and NA23_RS09025 and NA23_RS05145 and NA23_RS02315) or (NA23_RS05080 and NA23_RS07370 and NA23_RS05130 and NA23_RS09015)

27. MOPS transport via ABC system (rxn05620_c0)
   H2O [cytosol] + ATP [cytosol] + MOPS [extracellular space] -> ADP [cytosol] + Phosphate [cytosol] + H+ [cytosol] + MOPS [cytosol]
   Genes: NA23_RS01695

28. Hypoxanthine ion-coupled transport (rxn05201_c0)
   H+ [extracellular space] + HYXN [extracellular space] <-> H+ [cytosol] + HYXN [cytosol]
   Genes: NA23_RS03230

29. Dipeptide transport via ABC system (gly-pro-L) (rxn05538_c0), EC 3.A.1.5.-
   H2O [cytosol] + ATP [cytosol] + gly-pro-L [extracellular space] -> ADP [cytosol] + Phosphate [cytosol] + H+ [cytosol] + gly-pro-L [cytosol]
   Genes: (NA23_RS07350 and NA23_RS05100 and NA23_RS03345 and NA23_RS05150 and NA23_RS09020) or (NA23_RS09005 and NA23_RS05140 and NA23_RS03355) or (NA23_RS03350 and NA23_RS09025 and NA23_RS05145 and NA23_RS02315) or (NA23_RS07370 and NA23_RS05080 and NA23_RS09015 and NA23_RS05130)

30. D-ribose transport out via ABC system (rxn05644_c0), EC 3.A.1.2.-
   H2O [cytosol] + ATP [cytosol] + D-Ribose [cytosol] -> ADP [cytosol] + Phosphate [cytosol] + H+ [cytosol] + D-Ribose [extracellular space]
   Genes: NA23_RS08410 and NA23_RS00870 and NA23_RS08400 and NA23_RS00880 and NA23_RS00875

31. Gly-Leu ABC transporters (rxn12849_c0), EC 3.A.1.5.-
   H2O [cytosol] + ATP [cytosol] + Gly-Leu [extracellular space] -> ADP [cytosol] + Phosphate [cytosol] + H+ [cytosol] + Gly-Leu [cytosol]
   Genes: (NA23_RS07350 and NA23_RS05100 and NA23_RS03345 and NA23_RS05150 and NA23_RS09020) or (NA23_RS09005 and NA23_RS05140 and NA23_RS03355) or (NA23_RS03350 and NA23_RS09025 and NA23_RS05145 and NA23_RS02315) or (NA23_RS05080 and NA23_RS07370 and NA23_RS05130 and NA23_RS09015)

32. Biotin ABC transporter (rxn05223_c0)
   H2O [cytosol] + ATP [cytosol] + BIOT [extracellular space] -> ADP [cytosol] + Phosphate [cytosol] + H+ [cytosol] + BIOT [cytosol]
   Genes: NA23_RS04335

33. O2 transport via diffusion (rxn05468_c0)
   O2 [extracellular space] <-> O2 [cytosol]

34. Vitamin ABC transport (rxn05187_c0)
   H2O [cytosol] + ATP [cytosol] + Vitamin B12 [extracellular space] -> ADP [cytosol] + Phosphate [cytosol] + H+ [cytosol] + Vitamin B12 [cytosol]
   Genes: NA23_RS03840 and NA23_RS03845 and NA23_RS06900

35. Dipeptide transport via ABC system (gly-glu) (rxn05534_c0)
   H2O [cytosol] + ATP [cytosol] + gly-glu-L [extracellular space] -> ADP [cytosol] + Phosphate [cytosol] + H+ [cytosol] + gly-glu-L [cytosol]
   Genes: (NA23_RS07350 and NA23_RS05100 and NA23_RS03345 and NA23_RS05150 and NA23_RS09020) or (NA23_RS09005 and NA23_RS05140 and NA23_RS03355) or (NA23_RS03350 and NA23_RS09025 and NA23_RS05145 and NA23_RS02315) or (NA23_RS05130 and NA23_RS05080 and NA23_RS07370 and NA23_RS09015)

36. oligopeptide-transporting ATPase (rxn05540_c0), EC 3.6.3.23, 3.A.1.5.-
   H2O [cytosol] + ATP [cytosol] + Ala-Gln [extracellular space] -> ADP [cytosol] + Phosphate [cytosol] + H+ [cytosol] + Ala-Gln [cytosol]
   Genes: (NA23_RS07350 and NA23_RS05100 and NA23_RS03345 and NA23_RS05150 and NA23_RS09020) or (NA23_RS09005 and NA23_RS05140 and NA23_RS03355) or (NA23_RS03350 and NA23_RS09025 and NA23_RS05145 and NA23_RS02315) or (NA23_RS07370 and NA23_RS05080 and NA23_RS09015 and NA23_RS05130)

37. Uracil permease (rxn05197_c0), EC 2.A.40.-.-
   H+ [extracellular space] + Uracil [extracellular space] <-> H+ [cytosol] + Uracil [cytosol]
   Genes: NA23_RS06905

38. Dipeptide transport via ABC system (met-ala) (rxn05536_c0), EC 3.A.1.5.-
   H2O [cytosol] + ATP [cytosol] + met-L-ala-L [extracellular space] -> ADP [cytosol] + Phosphate [cytosol] + H+ [cytosol] + met-L-ala-L [cytosol]
   Genes: (NA23_RS07350 and NA23_RS05100 and NA23_RS03345 and NA23_RS05150 and NA23_RS09020) or (NA23_RS09005 and NA23_RS05140 and NA23_RS03355) or (NA23_RS03350 and NA23_RS09025 and NA23_RS05145 and NA23_RS02315) or (NA23_RS05130 and NA23_RS05080 and NA23_RS07370 and NA23_RS09015)

39. Dipeptide transport via ABC system (gly-asn) (rxn05546_c0), EC 3.A.1.5.-
   H2O [cytosol] + ATP [cytosol] + gly-asn-L [extracellular space] -> ADP [cytosol] + Phosphate [cytosol] + H+ [cytosol] + gly-asn-L [cytosol]
   Genes: (NA23_RS07350 and NA23_RS05100 and NA23_RS03345 and NA23_RS05150 and NA23_RS09020) or (NA23_RS09005 and NA23_RS05140 and NA23_RS03355) or (NA23_RS03350 and NA23_RS09025 and NA23_RS05145 and NA23_RS02315) or (NA23_RS05130 and NA23_RS05080 and NA23_RS07370 and NA23_RS09015)

40. oligopeptide-transporting ATPase (rxn05543_c0), EC 3.6.3.23, 3.A.1.5.-
   H2O [cytosol] + ATP [cytosol] + Ala-His [extracellular space] -> ADP [cytosol] + Phosphate [cytosol] + H+ [cytosol] + Ala-His [cytosol]
   Genes: (NA23_RS07350 and NA23_RS05100 and NA23_RS03345 and NA23_RS05150 and NA23_RS09020) or (NA23_RS09005 and NA23_RS05140 and NA23_RS03355) or (NA23_RS03350 and NA23_RS09025 and NA23_RS05145 and NA23_RS02315) or (NA23_RS05080 and NA23_RS07370 and NA23_RS05130 and NA23_RS09015)

41. CO2 transporter via diffusion (rxn05467_c0)
   CO2 [extracellular space] <-> CO2 [cytosol]

42. Ammonia transport via diffusion (rxn05466_c0)
   NH3 [extracellular space] -> NH3 [cytosol]

43. sulfate transport in via proton symport (rxn05651_c0), EC 2.A.53.-.-
   Sulfate [extracellular space] + H+ [extracellular space] -> Sulfate [cytosol] + H+ [cytosol]

44. cobalt transport in/out via permease (no H+) (rxn10474_c0)
   Co2+ [extracellular space] -> Co2+ [cytosol]

45. chlorideion transport out via diffusion (rxn10473_c0)
   Cl- [extracellular space] -> Cl- [cytosol]

46. Copper transport via ABC system (rxn10481_c0)
   H2O [cytosol] + ATP [cytosol] + Cu2+ [extracellular space] -> ADP [cytosol] + Phosphate [cytosol] + Cu2+ [cytosol] + H+ [cytosol]
   Genes: NA23_RS08795

47. Copper-transporting ATPase (rxn05528_c0), EC 3.6.3.-, 3.6.3.4, 3.A.3.-.-
   H2O [cytosol] + ATP [cytosol] + Cu2+ [cytosol] -> ADP [cytosol] + Phosphate [cytosol] + Cu2+ [extracellular space] + H+ [cytosol]
   Genes: NA23_RS08795

Genes: NA23_RS08795, NA23_RS07350, NA23_RS05100, NA23_RS03345, NA23_RS05150, NA23_RS09020, NA23_RS09005, NA23_RS05140, NA23_RS03355, NA23_RS03350, NA23_RS09025, NA23_RS05145, NA23_RS02315, NA23_RS07370, NA23_RS05080, NA23_RS09015, NA23_RS05130, NA23_RS02525, NA23_RS02440, NA23_RS02445, NA23_RS01695, NA23_RS00465, NA23_RS03840, NA23_RS03845, NA23_RS06900, NA23_RS08410, NA23_RS00870, NA23_RS08400, NA23_RS00880, NA23_RS00875, NA23_RS03700, NA23_RS02950, NA23_RS03695, NA23_RS02720, NA23_RS10200, NA23_RS05660, NA23_RS01690, NA23_RS03230, NA23_RS04335, NA23_RS06905